Organism: Fusarium mexicanum. Proteins placed by automatic annotation (unreviewed entries).

Member: molybdopterin-synthase adenylyltransferase (EC 2.7.7.80); molybdopterin synthase sulfurtransferase (EC 2.8.1.11). Genes: uba4 (FMEXI_14254, A0A8H5I4T6)
  [molybdopterin-synthase sulfur-carrier protein]-C-terminal Gly-Gly + ATP + H(+) = [molybdopterin-synthase sulfur-carrier protein]-C-terminal Gly-Gly-AMP + diphosphate [RHEA:43616]
  [molybdopterin-synthase sulfur-carrier protein]-C-terminal Gly-Gly-AMP + S-sulfanyl-L-cysteinyl-[cysteine desulfurase] + AH2 = [molybdopterin-synthase sulfur-carrier protein]-C-terminal-Gly-aminoethanethioate + L-cysteinyl-[cysteine desulfurase] + A + AMP + 2 H(+) [RHEA:48612]
Member: tRNA carboxymethyluridine synthase (EC 2.3.1.311). Genes: FMEXI_8719 (A0A8H5INB0)
  uridine(34) in tRNA + acetyl-CoA + S-adenosyl-L-methionine + H2O = 5-(carboxymethyl)uridine(34) in tRNA + 5'-deoxyadenosine + L-methionine + CoA + 2 H(+) [RHEA:61020]
Other members. Genes: FMEXI_14164 (A0A8H5I4S4), NCS2 (FMEXI_10740, A0A8H5IF06), FMEXI_5772 (A0A8H5J120), URM1 (FMEXI_5209, A0A8H5J2X7), FMEXI_4754 (A0A8H5J3Z4), FMEXI_415 (A0A8H5JP32), NCS6 (FMEXI_10447, A0A8H5MPY4), FMEXI_5208 (A0A8H5N0Q1)

Pathway: 5-methoxycarbonylmethyl-2-thiouridine-tRNA biosynthesis (trna modification) in Fusarium mexicanum.
